# Spermidine and Spermine Biosynthesis (SMP0063671, PW064652)

Organism: Mus musculus
Category: Metabolite Pathway / Metabolic
Propagated by homology from PW000037

## Description
The Spermidine and Spermine Biosynthesis pathway highlights the creation of these cruicial polyamines. Spermidine and spermine are produced in many tissues, as they are involved in the regulation of genetic processes from DNA synthesis to cell migration, proliferation, differentiation and apoptosis. These positiviely charged amines interact with negatively charged phosphates in nucleic acids to exert their regulatory effects on cellular processes. Spermidine originates from the action of spermidine synthase, which converts the methionine derivative S-adenosylmethionine and the ornithine derivative putrescine into spermidine 5'-methylthioadenosine. Spermidine is subsequently processed into spermine by spermine synthase in the presence of the aminopropyl donor, S-adenosylmethioninamine.

## Reactions and transport
1. Hydrogen Ion + S-Adenosylmethionine => Carbon dioxide + S-Adenosylmethioninamine; catalyst: S-adenosylmethionine decarboxylase proenzyme (Amd2); EC 4.1.1.50; in Cytosol
2. Ornithine => Carbon dioxide + Putrescine; catalyst: Ornithine decarboxylase; EC 4.1.1.17; in Cytoplasm
3. S-Adenosylmethioninamine + Putrescine => Spermidine + 5'-Methylthioadenosine; catalyst: Spermidine synthase (Srm); EC 2.5.1.16; in Cytoplasm
4. S-Adenosylmethioninamine + Spermidine => 5'-Methylthioadenosine + Spermine; catalyst: Spermine synthase; EC 2.5.1.22; in Cytoplasm
5. L-Methionine + Water + Adenosine triphosphate => S-Adenosylmethionine + Phosphate + Pyrophosphate; catalyst: S-adenosylmethionine synthase (Mat2a, Mat2b); EC 2.5.1.6; in Cytoplasm

## Linked pathways
Arginine and Proline Metabolism (SMP0000020) via Ornithine

## Proteins
S-adenosylmethionine synthase isoform type-2 (Mat2a, Q3THS6); Methionine adenosyltransferase 2 subunit beta (Mat2b, Q99LB6); Spermidine synthase (Srm, Q64674); S-adenosylmethionine decarboxylase proenzyme 2 (Amd2, D3Z6H8)

## Metabolites
5'-Methylthioadenosine; Adenosine triphosphate; Carbon dioxide; Hydrogen Ion; L-Methionine; Ornithine; Phosphate; Putrescine; Pyrophosphate; S-Adenosylmethioninamine; S-Adenosylmethionine; Spermidine; Spermine; Water

## References
PMID 16141072, PMID 21183079, PMID 29262316, PMID 16022199, PMID 19468303, PMID 7803821, PMID 15489334, PMID 9063736, PMID 2982844, PMID 3856848